# Cell cycle organisation > germline development > embryogenesis > regulatory factor (GEX1)

Organism: Lupinus albus
Source: MapMan bin assignment (PLAZA 5.0)

Genes assigned to this bin (2):
- Lalb_Chr05g0212271
- Lalb_Chr15g0085041

Identifier: 13.7.4.1
Parent bin: Cell cycle organisation > germline development > embryogenesis
